1,6-anhydro-N-acetylmuramate degradation in Candidatus Avelusimicrobium gallicola

Class: Amino-sugar metabolism. Proteins placed by automatic annotation (unreviewed entries).

Member: anhydro-N-acetylmuramic acid kinase (EC 2.7.1.170). Genes: anmK (B5F75_02580, A0A1Y4DJ34)
  1,6-anhydro-N-acetyl-beta-muramate + ATP + H2O = N-acetyl-D-muramate 6-phosphate + ADP + H(+) [RHEA:24952]
